# Polyketide sugar unit biosynthesis - Melittangium boletus
KEGG pathway mbd00523
Organism: Melittangium boletus (Prokaryotes > Bacteria > Myxococcota > Melittangium)
The steps and any description are KEGG's general ones. This genome's genes are matched to them by orthology.
Only part of this genome's gene assignments is listed here.
Class: Metabolism > Metabolism of terpenoids and polyketides

## dTDP-L-Rha biosynthesis, Glc-1P => dTDP-L-Rha (module M00793, complete in this genome)
(1) D-Glucose 1-phosphate => dTDP-glucose. dTTP + D-Glucose 1-phosphate <=> Diphosphate + dTDP-glucose (R02328, EC 2.7.7.24). Catalysed by glucose-1-phosphate thymidylyltransferase: MEBOL_007977.
(2) dTDP-glucose => dTDP-4-oxo-6-deoxy-D-glucose. dTDP-glucose <=> dTDP-4-oxo-6-deoxy-D-glucose + H2O (R06513, EC 4.2.1.46). Catalysed by dTDP-glucose 4,6-dehydratase: MEBOL_006836, MEBOL_007979.
(3) dTDP-4-oxo-6-deoxy-D-glucose <=> dTDP-4-dehydro-beta-L-rhamnose (R06514, EC 5.1.3.13). Catalysed by dTDP-4-dehydrorhamnose 3,5-epimerase: MEBOL_007976.
(4) dTDP-4-dehydro-beta-L-rhamnose => dTDP-L-rhamnose. dTDP-L-rhamnose + NADP+ <=> dTDP-4-dehydro-beta-L-rhamnose + NADPH + H+ (R02777, EC 1.1.1.133). Catalysed by dTDP-4-dehydrorhamnose reductase: MEBOL_007978.

## Further reactions
- dTDP-6-deoxy-beta-L-talose <=> dTDP-L-rhamnose (R10279, EC 5.1.3.25). Catalysed by dTDP-L-rhamnose 4-epimerase: MEBOL_002338.

## Modules complete in this genome
- dTDP-L-Rha biosynthesis, Glc-1P => dTDP-L-Rha (M00793)
